Organism: Mus musculus (translated from human by orthology)
Evidence: text mining, prediction, high-throughput screens or automatic expansion of pathway diagrams; not curated as such by hand

Text-mined or predicted regulation:
Transcription factors without a cited paper, each regulates transcription of [this gene product]: Cebpa, Esr1, Gata2, Hnf4a [PAZAR, DoRothEA confidence D]; Ctcf [ENCODE-proximal, HOCOMOCO, JASPAR, PAZAR, DoRothEA confidence C]; Rad21 [ENCODE-proximal]

Target: Prss48
Identifier: Q14B25
Protein name: Serine protease 48